DTTP biosynthesis in Krasilnikoviella flava

Class: Pyrimidine metabolism. Proteins placed by automatic annotation (unreviewed entries).

Member: thymidylate synthase (EC 2.1.1.45). Genes: thyA (SAMN04324258_0533, A0A1T5IHG6)
  dUMP + (6R)-5,10-methylene-5,6,7,8-tetrahydrofolate = 7,8-dihydrofolate + dTMP [RHEA:12104]
